A KEGG organism pathway
Organism: Lachnospiraceae bacterium KM106-2 (Prokaryotes > Bacteria > Clostridia > unclassified Lachnospiraceae)
The steps and any description are KEGG's general ones. This genome's genes are matched to them by orthology.

Reaction sequence 1:
Step 1: D-Glucose 1-phosphate => dTDP-glucose. dTTP + D-Glucose 1-phosphate <=> Diphosphate + dTDP-glucose (R02328, EC 2.7.7.24). Catalysed by glucose-1-phosphate thymidylyltransferase: lbkm_2957.
Step 2: dTDP-glucose => dTDP-4-oxo-6-deoxy-D-glucose. dTDP-glucose <=> dTDP-4-oxo-6-deoxy-D-glucose + H2O (R06513, EC 4.2.1.46). Catalysed by dTDP-glucose 4,6-dehydratase: lbkm_2955.
Step 3: dTDP-4-oxo-6-deoxy-D-glucose <=> dTDP-4-dehydro-beta-L-rhamnose (R06514, EC 5.1.3.13). Catalysed by dTDP-4-dehydrorhamnose 3,5-epimerase: lbkm_2956.
Step 4: dTDP-4-dehydro-beta-L-rhamnose => dTDP-L-rhamnose. dTDP-L-rhamnose + NADP+ <=> dTDP-4-dehydro-beta-L-rhamnose + NADPH + H+ (R02777, EC 1.1.1.133). Catalysed by dTDP-4-dehydrorhamnose reductase: lbkm_3347, lbkm_2954.

Reaction sequence 2 (genes listed for only part of it):
Step 1: UDP-N-acetyl-alpha-D-glucosamine => N-Acetyl-D-mannosamine. UDP-N-acetyl-alpha-D-glucosamine + H2O <=> N-Acetyl-D-mannosamine + UDP (R00414, EC 3.2.1.183). Catalysed by UDP-N-acetylglucosamine 2-epimerase (hydrolysing): lbkm_3703.
Step 2: N-Acetyl-D-mannosamine => N-Acetylneuraminate. N-Acetylneuraminate + Orthophosphate <=> N-Acetyl-D-mannosamine + Phosphoenolpyruvate + H2O (R01804, EC 2.5.1.56). Catalysed by N-acetylneuraminate synthase: lbkm_3704.
Step 3: N-Acetylneuraminate <=> CMP-N-acetylneuraminate. Reaction R01117. No gene is listed for this step.

Further reactions:
5-N-Acetyl-7-N-(D-alanyl)-legionaminic acid => CMP-5-N-acetyl-7-N-(D-alanyl)-legionaminic acid. 5-N-Acetyl-7-N-(D-alanyl)-legionaminic acid + CTP <=> CMP-5-N-acetyl-7-N-(D-alanyl)-legionaminic acid + Diphosphate (R12562, EC 2.7.7.-). Catalysed by 5-N-acetyl-7-N-(D-alanyl)-legionaminic acid cytidylyltransferase: lbkm_3702.
UDP-glucose => UDP-glucuronate. UDP-glucose + H2O + 2 NAD+ <=> UDP-glucuronate + 2 NADH + 2 H+ (R00286, EC 1.1.1.22). Catalysed by UDPglucose 6-dehydrogenase: lbkm_1607.
N-Acetyl-D-mannosamine 6-phosphate <=> N-Acetylneuraminate 9-phosphate. N-Acetylneuraminate 9-phosphate + Orthophosphate <=> N-Acetyl-D-mannosamine 6-phosphate + Phosphoenolpyruvate + H2O (R04435, EC 2.5.1.56). Catalysed by N-acetylneuraminate synthase: lbkm_3704.
UDP-N-acetyl-alpha-D-glucosamine <=> UDP-N-acetyl-D-mannosamine (R00420, EC 5.1.3.14). Catalysed by UDP-N-acetylglucosamine 2-epimerase (non-hydrolysing): lbkm_1625.
N-Acetyl-alpha-D-glucosamine 1-phosphate => UDP-N-acetyl-alpha-D-glucosamine. UTP + N-Acetyl-alpha-D-glucosamine 1-phosphate <=> Diphosphate + UDP-N-acetyl-alpha-D-glucosamine (R00416, EC 2.7.7.23). Catalysed by bifunctional UDP-N-acetylglucosamine pyrophosphorylase / glucosamine-1-phosphate N-acetyltransferase: lbkm_2732.

Other genes on the map:
lbkm_0549: UDP-glucose 4-epimerase [K01784; EC 5.1.3.2]
lbkm_2944: UDP-glucose 4-epimerase [K01784; EC 5.1.3.2]
lbkm_3490: UDP-galactopyranose mutase [K01854; EC 5.4.99.9]
lbkm_1606: dTDP-glucose 4,6-dehydratase [K08679; EC 5.1.3.6]

Compounds on the reference map, across all species:
UDP-glucose; UDP-N-acetyl-alpha-D-glucosamine; UDP-alpha-D-galactose; D-Fructose 6-phosphate; GDP-mannose; D-Glucose 1-phosphate; CMP-N-acetylneuraminate; UDP-glucuronate; UDP-N-acetyl-D-galactosamine; N-Acetylneuraminate; D-Mannose 6-phosphate; GDP-L-fucose; CDP-glucose; UDP-D-galacturonate; D-Mannose 1-phosphate; N-Acetyl-D-mannosamine; dTDP-4-dehydro-beta-L-rhamnose; dTDP-glucose; UDP-N-acetyl-D-mannosamine; CDP-4-dehydro-6-deoxy-D-glucose; GDP-4-dehydro-6-deoxy-D-mannose; CDP-abequose; UDP-L-iduronate; GDP-6-deoxy-D-talose; GDP-6-deoxy-D-mannose; dTDP-6-deoxy-beta-L-talose; dTDP-L-rhamnose; CDP-3,6-dideoxy-D-glucose; CDP-3,6-dideoxy-D-mannose; UDP-alpha-D-galactofuranose; dTDP-4-amino-4,6-dideoxy-D-glucose; CDP-4-dehydro-3,6-dideoxy-D-glucose; dTDP-4-amino-4,6-dideoxy-D-galactose; N-Acetyl-alpha-D-glucosamine 1-phosphate; UDP-N-acetyl-2-amino-2-deoxy-D-glucuronate; UDP-2-acetamido-4-dehydro-2,6-dideoxyglucose; UDP-2-acetamido-4-amino-2,4,6-trideoxy-alpha-D-glucose; dTDP-4-acetamido-4,6-dideoxy-D-glucose; UDP-N-acetyl-D-mannosaminouronate; dTDP-D-fucose; dTDP-4-oxo-6-deoxy-D-glucose; dTDP-3-oxo-6-deoxy-D-glucose; dTDP-3-amino-3,6-dideoxy-D-glucose; UDP-N-acetyl-D-galactosaminuronic acid; CDP-4-dehydro-3,6-dideoxy-D-glucose epimer; CDP-ascarylose; UDP-2,3-diacetamido-2,3-dideoxy-alpha-D-glucuronate; UDP-2,3-diacetamido-2,3-dideoxy-alpha-D-mannuronate; UDP-2-acetamido-2,6-dideoxy-beta-L-arabino-hexos-4-ulose; dTDP-3-amino-3,6-dideoxy-alpha-D-galactopyranose; dTDP-3-dehydro-6-deoxy-alpha-D-galactopyranose; UDP-4-amino-4,6-dideoxy-N-acetyl-beta-L-altrosamine; UDP-2,4-bis(acetamido)-2,4,6-trideoxy-beta-L-altropyranose; 2,4-Bis(acetamido)-2,4,6-trideoxy-beta-L-altropyranose; Pseudaminic acid; CMP-pseudaminic acid; dTDP-3-acetamido-3,6-dideoxy-alpha-D-galactopyranose; UDP-2-acetamido-3-amino-2,3-dideoxy-alpha-D-glucuronate; UDP-2-acetamido-2-deoxy-alpha-D-ribo-hex-3-uluronate; dTDP-4-acetamido-4,6-dideoxy-alpha-D-galactose; GDP-4-dehydro-3,6-dideoxy-alpha-D-mannose; GDP-beta-L-colitose; GDP-4-amino-4,6-dideoxy-alpha-D-mannose; GDP-4-acetamido-4,6-dideoxy-alpha-D-mannose; dTDP-alpha-D-fucofuranose; UDP-2-acetamido-2,6-dideoxy-beta-L-talose; UDP-2-acetamido-2,6-dideoxy-beta-L-lyxo-4-hexulose; UDP-N-acetyl-beta-L-fucosamine; UDP-2-acetamido-2-deoxy-alpha-D-galacturonamide; UDP-2,3-dideoxy-2-acetamido-3-acetamidino-alpha-D-mannuronic acid; UDP-2-acetamido-4-(D-alanylamino)-2,4,6-trideoxy-alpha-D-glucopyranose; UDP-2-acetamido-4-(D-alanylamino)-2,4,6-trideoxy-alpha-D-mannopyranose; 2-Acetamido-4-(D-alanylamino)-2,4,6-trideoxy-D-mannopyranose; 5-N-Acetyl-7-N-(D-alanyl)-legionaminic acid; CMP-5-N-acetyl-7-N-(D-alanyl)-legionaminic acid; UDP-2,4-diacetamido-2,4,6-trideoxy-beta-L-idose; UDP-2,4-diacetamido-2,4,6-trideoxy-beta-L-gulose; 2,4-Diacetamido-2,4,6-trideoxy-beta-L-gulose; 5,7-Diacetamido-3,5,7,9-tetradeoxy-L-glycero-D-galacto-non-2-ulosonic acid; CMP-5,7-diacetamido-3,5,7,9-tetradeoxy-L-glycero-D-galacto-non-2-ulosonic acid; dTDP-3-acetamido-3,6-dideoxy-alpha-D-glucose; UDP-2-acetamido-2,6-dideoxy-beta-L-mannose; UDP-2-acetamido-2,6-dideoxy-beta-L-glucose; UDP-2-acetamido-2,6-dideoxy-alpha-D-galactose; UDP-2-acetamido-2,6-dideoxy-alpha-D-glucose; UDP-2,6-dideoxy-2-acetamidino-beta-L-galactose; UDP-4-amino-4,6-dideoxy-N-acetyl-beta-L-idosamine; GDP-N-formyl-alpha-D-perosamine; UDP-2-acetamido-4-amino-2,4,6-trideoxy-D-galactose; UDP-2-acetamido-2-deoxy-L-altruronic acid

Name of this pathway: O-Antigen nucleotide sugar biosynthesis - Lachnospiraceae bacterium KM106-2
KEGG pathway lbx00541
Class: Metabolism > Glycan biosynthesis and metabolism

The O-antigen is a repetitive glycan polymer with a repeat unit of two to six sugar residues, and comprises the outermost and immunogenic domain of the lipopolysaccharide (map00540). Most of the sugar residues are derived from nucleotide sugars and the genes for their biosynthesis seem to be well conserved among Gram-negative bacterial species. They include UDP-sugars synthesized from Glc-1P via UDP-Glc or from GlcNAc-1P via UDP-GlcNAc, GDP-sugars synthesized from Fru-6P via GDP-Man, and dTDP-sugars and CDP-sugars synthesized from Glc-1P via dTDP-Glc and CDP-Glc, respectively. CMP-sugars are also synthesized from UDP-GlcNAc. The O-antigen nucleotide sugar biosynthesis genes often form gene clusters with glycosyltransferase genes and other processing genes such as for translocation and polymerization.

Modules complete in this genome:
dTDP-L-Rha biosynthesis, Glc-1P => dTDP-L-Rha (M00793)

Related pathways:
Amino sugar and nucleotide sugar metabolism
